Protein glycosylation in Calditerrivibrio nitroreducens DSM 19672

Class: Protein modification. Proteins placed by automatic annotation (unreviewed entries).

Other members. Genes: Calni_0126 (E4TIT5)
